Glutamate metabolism in Jonesia denitrificans DSM 20603
Subsystem of EMBL GEMs Jonesia denitrificans DSM 20603, a genome-scale metabolic model of Jonesia denitrificans DSM 20603. It holds 3 reactions and 4 genes.
The model file names no subsystems; reactions are grouped by the subsystem or pathway that their identifiers have in BiGG, VMH, KEGG or MetaCyc, so a group may be only a fragment of its pathway.

- L-Glutamine + H2O → L-Glutamate + Ammonium in the cytosol. Glutaminase (EC 6.3.5.5), encoded by WP_041287852.1.
- L-Glutamate + H2O + NADP+ ⇌ 2-Oxoglutarate + H+ + NADPH + Ammonium in the cytosol. Glutamate dehydrogenase (NADP) (EC 1.4.1.4), encoded by WP_015772604.1.
- 2-Oxoglutarate + L-Glutamine + H+ + NADPH → 2 L-Glutamate + NADP+ in the cytosol. Glutamate synthase (NADPH) (EC 1.4.1.13), encoded by WP_015771503.1 and WP_015771504.1.